A KEGG organism pathway
Organism: Vibrio diabolicus (Prokaryotes > Bacteria > other Gammaproteobacteria > Vibrio)
The steps and any description are KEGG's general ones. This genome's genes are matched to them by orthology.

Reaction sequence 1
Step 1: Sulfate <=> Adenylyl sulfate. ATP + Sulfate <=> Diphosphate + Adenylyl sulfate (R00529, EC 2.7.7.4). Catalysed by sulfate adenylyltransferase subunit 1: AL552_09370, AL552_09885; sulfate adenylyltransferase subunit 2: AL552_09380, AL552_09880.
Step 2: Adenylyl sulfate => 3'-Phosphoadenylyl sulfate. ATP + Adenylyl sulfate <=> ADP + 3'-Phosphoadenylyl sulfate (R00509, EC 2.7.1.25). Catalysed by adenylylsulfate kinase: cysC (AL552_09375), cysC (AL552_09895).
Step 3: 3'-Phosphoadenylyl sulfate => Sulfite. Thioredoxin + 3'-Phosphoadenylyl sulfate <=> Thioredoxin disulfide + Sulfite + Adenosine 3',5'-bisphosphate (R02021, EC 1.8.4.8). Catalysed by phosphoadenosine phosphosulfate reductase: AL552_22460.
Step 4: Sulfite <=> Hydrogen sulfide. Hydrogen sulfide + 3 NADP+ + 3 H2O <=> Sulfite + 3 NADPH + 3 H+ (R00858, EC 1.8.1.2). Catalysed by sulfite reductase (NADPH) flavoprotein alpha-component: AL552_22470; sulfite reductase (NADPH) hemoprotein beta-component: AL552_22465.

Reaction sequence 2
Step 1: L-Serine => O-Acetyl-L-serine. L-Serine + Acetyl-CoA <=> O-Acetyl-L-serine + CoA (R00586, EC 2.3.1.30). Catalysed by serine O-acetyltransferase: AL552_23055.
Step 2: O-Acetyl-L-serine + Hydrogen sulfide => L-Cysteine. O-Acetyl-L-serine + Hydrogen sulfide <=> L-Cysteine + Acetate (R00897, EC 2.5.1.47). Catalysed by cysteine synthase: cysK (AL552_12380).

Further reactions
  Thiosulfate => Tetrathionate. 2 Thiosulfate + 2 Ferricytochrome c <=> Tetrathionate + 2 Ferrocytochrome c (R00029, EC 1.8.2.2). Catalysed by thiosulfate dehydrogenase: AL552_18730.
  Hydrogen sulfide => Sulfur. Hydrogen sulfide + 2 Ferricytochrome c <=> Sulfur + 2 Ferrocytochrome c + 2 H+ (R09499, EC 1.8.2.3). Catalysed by cytochrome subunit of sulfide dehydrogenase: AL552_14345.
  3'-Phosphoadenylyl sulfate => Adenylyl sulfate. 3'-Phosphoadenylyl sulfate + H2O <=> Adenylyl sulfate + Orthophosphate (R00508, EC 3.1.3.7). Catalysed by 3'(2'), 5'-bisphosphate nucleotidase: cysQ (AL552_08995).
  O-Succinyl-L-homoserine + Hydrogen sulfide => Succinate + L-Homocysteine. O-Succinyl-L-homoserine + Hydrogen sulfide <=> L-Homocysteine + Succinate (R01288, EC 2.5.1.48). Catalysed by cystathionine gamma-synthase: metB (AL552_22675).
  Dimethyl sulfoxide => Dimethyl sulfide. Dimethyl sulfide + Menaquinone + H2O <=> Dimethyl sulfoxide + Menaquinol (R09501, EC 1.8.5.3). Catalysed by anaerobic dimethyl sulfoxide reductase subunit A: AL552_23720; anaerobic dimethyl sulfoxide reductase subunit B: dmsB (AL552_23715); anaerobic dimethyl sulfoxide reductase subunit C: AL552_23710.
  Thiosulfate => Sulfite. Thiosulfate + Cyanide ion <=> Sulfite + Thiocyanate (R01931, EC 2.8.1.1). Catalysed by thiosulfate/3-mercaptopyruvate sulfurtransferase: AL552_05555; thiosulfate sulfurtransferase: AL552_23810; thiosulfate sulfurtransferase: AL552_01875.
  Tetrathionate => Thiosulfate. Tetrathionate + 2 e- <=> 2 Thiosulfate (R10150). Catalysed by tetrathionate reductase subunit A: AL552_18720; tetrathionate reductase subunit B: AL552_18710; tetrathionate reductase subunit C: AL552_18715.
  L-Homoserine => O-Succinyl-L-homoserine. Succinyl-CoA + L-Homoserine <=> CoA + O-Succinyl-L-homoserine (R01777, EC 2.3.1.46). Catalysed by homoserine O-succinyltransferase/O-acetyltransferase: AL552_15055.

Name of this pathway: Sulfur metabolism - Vibrio diabolicus
KEGG pathway vdb00920
Class: Metabolism > Energy metabolism

Modules complete in this genome
  Cysteine biosynthesis, serine => cysteine (M00021)
  Assimilatory sulfate reduction, sulfate => H2S (M00176)
